Pyruvate metabolism in unclassified Sutterella (metagenomic species pangenome msp_1823)
Subsystem of Gut microbiome atlas model msp_1823, a genome-scale metabolic model of unclassified Sutterella (metagenomic species pangenome msp_1823). It holds 6 reactions.
The model file names no subsystems; reactions are grouped by the subsystem or pathway that their identifiers have in BiGG, VMH, KEGG or MetaCyc, so a group may be only a fragment of its pathway.

1. (S)-Malate:NADP+ oxidoreductase(oxaloacetate-decarboxylating) (rxn00159), EC 1.1.1.38, 1.1.1.39, 1.1.1.40, 4.1.1.3
   NAD + L-Malate ⇌ NADH + CO2 + Pyruvate  (cytosol)

2. ATP:pyruvate,water phosphotransferase (rxn00147), EC 2.7.9.2
   H2O + ATP + Pyruvate → Phosphate + AMP + Phosphoenolpyruvate + H+  (cytosol)

3. (S)-Malate:NADP+ oxidoreductase(oxaloacetate-decarboxylating) (rxn00161), EC 1.1.1.38, 1.1.1.39, 1.1.1.40, 4.1.1.3
   NADP + L-Malate ⇌ NADPH + CO2 + Pyruvate  (cytosol)

4. Acetyl phosphate phosphohydrolase (rxn00227), EC 3.6.1.7
   H2O + Acetylphosphate → Phosphate + Acetate + 2 H+  (cytosol)

5. S-(2-Hydroxyacyl)glutathione hydrolase (rxn01274), EC 3.1.2.6
   H2O + (R)-S-Lactoylglutathione → GSH + H+ + D-Lactate  (cytosol)

6. (R)-Lactate:ferricytochrome-c 2-oxidoreductase (rxn00146), EC 1.1.2.4, 1.1.2.5
   2 Cytochrome c3+ + D-Lactate → Pyruvate + 2 H+ + 2 Cytochrome c2+  (cytosol)